Organism: Flavobacterium enshiense DK69. Proteins placed by automatic annotation (unreviewed entries).

Sub-pathway: glycine from L-threonine
Step 2 of 2: glycine C-acetyltransferase (EC 2.3.1.29). Genes: kbl (Q767_12725, V6SIT4)
  glycine + acetyl-CoA = (2S)-2-amino-3-oxobutanoate + CoA [RHEA:20736]

Pathway: L-threonine degradation via oxydo-reductase pathway (amino-acid degradation) in Flavobacterium enshiense DK69.
